One subsystem of EMBL GEMs Pseudomonas litoralis 2SM5, a genome-scale metabolic model of Pseudomonas litoralis 2SM5: 21 reactions and 22 genes.
The model file names no subsystems; reactions are grouped by the subsystem or pathway that their identifiers have in BiGG, VMH, KEGG or MetaCyc, so a group may be only a fragment of its pathway.

1. Adenylosuccinate synthase, EC 6.3.4.4
   L-Aspartate + GTP + IMP → N6-(1,2-Dicarboxyethyl)-AMP + GDP + 2 H+ + Phosphate  (cytosol)
   Genes: WP_090273477.1

2. Adenylsuccinate lyase, EC 4.3.2.2
   N6-(1,2-Dicarboxyethyl)-AMP ⇌ AMP + Fumarate  (cytosol)
   Genes: WP_090272880.1

3. Adenylosuccinate lyase, EC 4.3.2.2
   (S)-2-[5-Amino-1-(5-phospho-D-ribosyl)imidazole-4-carboxamido]succinate ⇌ 5-Amino-1-(5-Phospho-D-ribosyl)imidazole-4-carboxamide + Fumarate  (cytosol)
   Genes: WP_090272880.1

4. Phosphoribosylaminoimidazolecarboxamide formyltransferase, EC 2.1.2.3
   10-Formyltetrahydrofolate + 5-Amino-1-(5-Phospho-D-ribosyl)imidazole-4-carboxamide ⇌ 5-Formamido-1-(5-phospho-D-ribosyl)imidazole-4-carboxamide + 5,6,7,8-Tetrahydrofolate  (cytosol)
   Genes: WP_090271913.1

5. IMP cyclohydrolase, EC 3.5.4.10
   H2O + IMP ⇌ 5-Formamido-1-(5-phospho-D-ribosyl)imidazole-4-carboxamide  (cytosol)
   Genes: WP_090271913.1

6. Phosphoribosylglycinamide formyltransferase, EC 2.1.2.2
   10-Formyltetrahydrofolate + N1-(5-Phospho-D-ribosyl)glycinamide ⇌ N2-Formyl-N1-(5-phospho-D-ribosyl)glycinamide + H+ + 5,6,7,8-Tetrahydrofolate  (cytosol)
   Genes: WP_090271967.1

7. Phosphoribosylformylglycinamidine synthase, EC 6.3.5.3
   ATP + N2-Formyl-N1-(5-phospho-D-ribosyl)glycinamide + L-Glutamine + H2O → ADP + 2-(Formamido)-N1-(5-phospho-D-ribosyl)acetamidine + L-Glutamate + H+ + Phosphate  (cytosol)
   Genes: WP_090276129.1

8. Phosphoribosylaminoimidazole synthase, EC 6.3.3.1
   ATP + 2-(Formamido)-N1-(5-phospho-D-ribosyl)acetamidine → ADP + 5-amino-1-(5-phospho-D-ribosyl)imidazole + 2 H+ + Phosphate  (cytosol)
   Genes: WP_090271968.1

9. Aspartate carbamoyltransferase, EC 2.1.3.2
   L-Aspartate + Carbamoyl phosphate → N-Carbamoyl-L-aspartate + H+ + Phosphate  (cytosol)
   Genes: WP_090275666.1

10. Dihydroorotase, EC 3.5.2.3
   (S)-Dihydroorotate + H2O ⇌ N-Carbamoyl-L-aspartate + H+  (cytosol)
   Genes: WP_090272366.1 or WP_090276664.1

11. CTP synthase (glutamine), EC 6.3.4.2
   ATP + L-Glutamine + H2O + UTP → ADP + CTP + L-Glutamate + 2 H+ + Phosphate  (cytosol)
   Genes: WP_090273783.1

12. Dihydoorotic acid dehydrogenase  irreversible, EC 1.3.99.11
   (S)-Dihydroorotate + O2 → Hydrogen peroxide + Orotate  (cytosol)
   Genes: WP_090272458.1

13. Orotate phosphoribosyltransferase, EC 2.4.2.10
   Orotidine 5'-phosphate + Diphosphate ⇌ Orotate + 5-Phospho-alpha-D-ribose 1-diphosphate  (cytosol)
   Genes: WP_090275118.1

14. Glutamine phosphoribosyldiphosphate amidotransferase, EC 2.4.2.14
   L-Glutamine + H2O + 5-Phospho-alpha-D-ribose 1-diphosphate → L-Glutamate + Diphosphate + 5-Phospho-beta-D-ribosylamine  (cytosol)
   Genes: WP_090273063.1

15. Phosphoribosylglycinamide synthase, EC 6.3.4.13
   ATP + Glycine + 5-Phospho-beta-D-ribosylamine ⇌ ADP + N1-(5-Phospho-D-ribosyl)glycinamide + H+ + Phosphate  (cytosol)
   Genes: WP_090271912.1

16. GAR transformylase-T, EC 2.1.2.-
   ATP + Formate + N1-(5-Phospho-D-ribosyl)glycinamide → ADP + N2-Formyl-N1-(5-phospho-D-ribosyl)glycinamide + H+ + Phosphate  (cytosol)
   Genes: WP_090271769.1

17. IMP dehydrogenase, EC 1.1.1.205
   H2O + IMP + NAD+ → H+ + NADH + Xanthosine 5'-phosphate  (cytosol)
   Genes: WP_090272179.1 or WP_090272322.1 or WP_090273917.1

18. GMP synthase, EC 6.3.5.2
   ATP + Ammonium + Xanthosine 5'-phosphate → AMP + GMP + 2 H+ + Diphosphate  (cytosol)
   Genes: WP_090272926.1

19. GMP synthase, EC 6.3.5.2
   ATP + L-Glutamine + H2O + Xanthosine 5'-phosphate → AMP + L-Glutamate + GMP + 2 H+ + Diphosphate  (cytosol)
   Genes: WP_090272926.1 or WP_090273913.1

20. Orotidine-5'-phosphate decarboxylase, EC 4.1.1.23
   H+ + Orotidine 5'-phosphate → CO2 + UMP  (cytosol)
   Genes: WP_090273265.1

21. Phosphoribosylaminoimidazolesuccinocarboxamide synthase, EC 6.3.2.6
   5-amino-1-(5-phospho-D-ribosyl)imidazole-4-carboxylate + L-Aspartate + ATP → (S)-2-[5-Amino-1-(5-phospho-D-ribosyl)imidazole-4-carboxamido]succinate + ADP + H+ + Phosphate  (cytosol)
   Genes: WP_090272007.1

Subsystem: Purine and Pyrimidine Biosynthesis